# Mycolic acid biosynthesis - Corynebacterium breve
KEGG pathway cbre00074
Organism: Corynebacterium breve (Prokaryotes > Bacteria > Actinomycetota > Corynebacterium)
Projected from a reference pathway through KEGG orthologs, so not all of it need apply to this organism.
Class: Metabolism > Lipid metabolism

Mycolic acids are alpha-alkyl, beta-hydroxy long-chain fatty acids, which are essential components of the cell walls of mycobacteria and related bacteria such as Nocardia and Rhodococcus. The structures of mycolic acids are composed of a meromycolic chain and an alpha-branch. Functional groups and carbon chain lengths vary depending on the genus, species and strain levels of bacteria. Corynebacteria also synthesize mycolic acids, called corynomycolic acids, which are shorter and less modified than mycobacterial mycolic acids. In mycobacteria, the biosynthetic pathway starts with de novo synthesis and elongation of fatty acids by FAS I and FAS II, respectively. FAS II products undergo further elongation, desaturation and modification to produce meromycolic acids, while carboxylation of very-long-chain acyl-CoA further elongated by FAS I yields carboxyacyl-CoA (alpha-branch). Mycolic beta-ketoester formed by condensation of the activated meromycolic chain and the carboxylated acyl chain, upon reduction, leads to the mature mycolate, TMM (trehalose monomycolate). Mycolyltransferase (Ag85) then catalyzes the transfer of a mycolate from TMM to the cell wall arabinogalactan and to other TMMs to form mAGP and TDM (trehalose dimycolate), respectively.

Mycolic acid biosynthesis, meromycolic acid + alpha-carboxyacyl-CoA + trehalose => TMM => TDM/mAGP/GMM (module M00887, partly present):
1) Very-long-chain acyl-CoA => Very-long-chain alpha-carboxyacyl-CoA. ATP + Very-long-chain acyl-CoA + HCO3- <=> ADP + Orthophosphate + Very-long-chain alpha-carboxyacyl-CoA (R13256, EC 6.4.1.-). Catalysed by acetyl-CoA/propionyl-CoA/long-chain acyl-CoA carboxylase, biotin carboxylase, biotin carboxyl carrier protein: QP027_02125, QP027_03055; long-chain acyl-CoA carboxylase carboxyl transferase subunit: QP027_10435; propionyl-CoA/long-chain acyl-CoA carboxylase carboxyl transferase subunit: QP027_02165, QP027_02240; acyl-CoA carboxylase epsilon subunit: QP027_02160.
2) New starting compound: Meromycolic acid => Meromycoloyl-[acp Pks13]. ATP + Meromycolic acid + Acyl-carrier protein <=> AMP + Diphosphate + Meromycoloyl-[acp Pks13] (R13274, EC 6.2.1.-). Catalysed by fatty acyl-AMP ligase FadD32: QP027_10450.
3) Meromycoloyl-[acp Pks13] + Very-long-chain alpha-carboxyacyl-CoA + alpha,alpha-Trehalose => Trehalose mycolic-beta-ketoester. Reaction R13275. No gene is listed for this step.
4) Trehalose mycolic-beta-ketoester => Trehalose monomycolate. Trehalose monomycolate + NADP+ <=> Trehalose mycolic-beta-ketoester + NADPH + H+ (R13276). Catalysed by mycolic acid reductase: cmrA (QP027_08850).
5) Trehalose monomycolate => Trehalose dimycolate. 2 Trehalose monomycolate <=> alpha,alpha-Trehalose + Trehalose dimycolate (R13277, EC 2.3.1.122). Catalysed by diacylglycerol O-acyltransferase / trehalose O-mycolyltransferase / mycolyltransferase Ag85: QP027_10470.
6) From the product of step 4: Trehalose monomycolate => mAGP. Trehalose monomycolate + AGP <=> alpha,alpha-Trehalose + mAGP (R13278, EC 2.3.1.-). Catalysed by diacylglycerol O-acyltransferase / trehalose O-mycolyltransferase / mycolyltransferase Ag85: QP027_10470.
7) From the product of step 4: Trehalose monomycolate + D-Glucose => Glucose monomycolate. Trehalose monomycolate + D-Glucose <=> alpha,alpha-Trehalose + Glucose monomycolate (R13280, EC 2.3.1.-). Catalysed by diacylglycerol O-acyltransferase / trehalose O-mycolyltransferase / mycolyltransferase Ag85: QP027_10470.

Further reactions:
* Acetyl-CoA => Malonyl-CoA. ATP + Acetyl-CoA + HCO3- <=> ADP + Orthophosphate + Malonyl-CoA (R00742, EC 6.4.1.2). Catalysed by acetyl-CoA/propionyl-CoA/long-chain acyl-CoA carboxylase, biotin carboxylase, biotin carboxyl carrier protein: QP027_02125, QP027_03055.
* Malonyl-CoA + Acyl-carrier protein => Malonyl-[acyl-carrier protein]. Malonyl-CoA + Acyl-carrier protein <=> CoA + Malonyl-[acyl-carrier protein] (R01626, EC 2.3.1.-). Catalysed by fatty acid synthase, bacteria type: QP027_00925, QP027_08970.
* Apo-[acyl-carrier protein] => Acyl-carrier protein. CoA + Apo-[acyl-carrier protein] <=> Adenosine 3',5'-bisphosphate + Acyl-carrier protein (R01625, EC 2.7.8.7). Catalysed by holo-[acyl-carrier protein] synthase: QP027_08965; enterobactin synthetase component D / holo-[acyl-carrier protein] synthase: QP027_06725.

Other genes on the map:
* QP027_07890: acyl carrier protein [K02078]
